One subsystem of EMBL GEMs Carnobacterium alterfunditum DSM 5972 pf4, a genome-scale metabolic model of Carnobacterium alterfunditum DSM 5972 pf4: 3 reactions and 3 genes.
The model file names no subsystems; reactions are grouped by the subsystem or pathway that their identifiers have in BiGG, VMH, KEGG or MetaCyc, so a group may be only a fragment of its pathway.

1. Deoxyadenosine kinase, EC 2.7.1.76
   ATP + Deoxyadenosine → ADP + DAMP + H+  (cytosol)
   Genes: WP_034545194.1

2. Deoxyguanosine kinase, EC 2.7.1.113, 2.7.1.145, 2.7.1.74
   ATP + Deoxyguanosine → ADP + DGMP + H+  (cytosol)
   Genes: WP_034546558.1

3. Nucleoside diphosphate kinase  ATPIDP, EC 2.7.4.6
   ATP + IDP → ADP + ITP  (cytosol)
   Genes: WP_034545977.1

Genes: WP_034545194.1, WP_034546558.1, WP_034545977.1

Subsystem: Purine metabolism